One subsystem of EMBL GEMs Hydrogenovibrio crunogenus XCL 2, a genome-scale metabolic model of Hydrogenovibrio crunogenus XCL 2: 3 reactions and 2 genes.
The model file names no subsystems; reactions are grouped by the subsystem or pathway that their identifiers have in BiGG, VMH, KEGG or MetaCyc, so a group may be only a fragment of its pathway.

reaction | equation | compartment | EC | gene rule | PMID
L-2,3,4,5-tetrahydrodipicolinate N2-acetyltransferase | Acetyl-CoA + H2O + 2,3,4,5-Tetrahydrodipicolinate => CoA + N-Acetyl-L-2-amino-6-oxopimelate | cytosol | 2.3.1.89 | WP_011370881.1 | -
E N-acetyl-L,L-diaminopimelate aminotransferase | L-Glutamate + N-Acetyl-L-2-amino-6-oxopimelate <=> 2-Oxoglutarate + N6-Acetyl-LL-2,6-diaminoheptanedioate | cytosol | 2.6.1.- | WP_011369954.1 | -
N-acetyl-L,L-diaminopimelate deacetylase | H2O + N6-Acetyl-LL-2,6-diaminoheptanedioate <=> LL-2,6-Diaminoheptanedioate + Acetate | cytosol | 3.5.1.47 | - | -

Subsystem: Lysine biosynthesis